Photosynthesis > photophosphorylation > photosystem I > LHC-I complex > component LHCa4
Arabidopsis thaliana, MapMan bin assignment (PLAZA 5.0)

Identifier: 1.1.4.1.4
Parent bin: Photosynthesis > photophosphorylation > photosystem I > LHC-I complex

Genes assigned to this bin (1):
- LHCA4 (light-harvesting chlorophyll-protein complex I subunit A4)
